Lipoprotein biosynthesis (signal peptide cleavage) in Secundilactobacillus pentosiphilus

Class: Protein modification. Proteins placed by automatic annotation (unreviewed entries).

Other members. Genes: lspA (IWT140_00403, A0A1Z5IM13)
